Molybdopterin biosynthesis in Acidiferrobacter SPIII 3

Genome GCF_003184265.1 (Gammaproteobacteria); 10 of 12 orthologous groups present.

- ModA, ABC-type molybdate transport system, periplasmic component (COG0725): C4901_RS04000 (WP_168185537.1, 308 aa)
- ModB, ABC-type molybdate transport system, permease component (COG4149): C4901_RS16590 (WP_205736089.1, 252 aa)
- MoaA, GTP 3',8-cyclase MoaA (COG2896; EC 4.1.99.22): C4901_RS09735 (WP_110137162.1, 339 aa), C4901_RS15135 (WP_110138040.1, 345 aa)
- MoaC, Molybdenum cofactor biosynthesis enzyme MoaC (COG0315; EC 4.6.1.17): C4901_RS09730 (WP_110137161.1, 163 aa)
- MoaE, Molybdopterin synthase catalytic subunit MoaE (COG0314; EC 2.8.1.12): C4901_RS09745 (WP_110137164.1, 142 aa)
- MoaD, Molybdopterin synthase sulfur carrier subunit MoaD (COG1977; EC 2.8.1.12): C4901_RS09740 (WP_205735929.1, 79 aa)
- MobA, Molybdopterin-guanine dinucleotide biosynthesis protein A (COG0746; EC 2.7.7.77): C4901_RS13385 (WP_110137758.1, 195 aa), C4901_RS16610 (WP_110138356.1, 187 aa)
- ThiF, Molybdopterin biosynthesis adenylyltransferase (COG0476; EC 2.7.7.80): C4901_RS02375 (WP_240611812.1, 248 aa)
- MoeA, Molybdopterin Mo-transferase (COG0303; EC 2.10.1.1): C4901_RS16605 (WP_110138355.1, 408 aa)
- MoaB, Molybdopterin adenylyltransferase MoaB/MogA (COG0521; EC 2.7.7.75): C4901_RS16600 (WP_110138354.1, 172 aa)
Not found in this genome: ModC (COG4148), MobB (COG1763)
